A KEGG organism pathway
Organism: Azospirillum oryzae (Prokaryotes > Bacteria > Alphaproteobacteria > Azospirillum)
Derived from the reference map by orthology, which does not show that the pathway is active here.
Only part of this genome's gene assignments is listed here.

[Reactions]
di-trans,poly-cis-Undecaprenyl diphosphate => di-trans,poly-cis-Undecaprenyl phosphate. di-trans,poly-cis-Undecaprenyl diphosphate + H2O <=> di-trans,poly-cis-Undecaprenyl phosphate + Orthophosphate (R05627, EC 3.6.1.27). Catalysed by undecaprenyl-diphosphatase: HUE56_09900; undecaprenyl-diphosphatase: HUE56_05500, HUE56_30305, HUE56_30380.

The pathway described above: Teichoic acid biosynthesis - Azospirillum oryzae
KEGG pathway aoz00552
Class: Metabolism > Glycan biosynthesis and metabolism
